# Novobiocin biosynthesis - Marinomonas posidonica
KEGG pathway mpc00401
Organism: Marinomonas posidonica (Prokaryotes > Bacteria > other Gammaproteobacteria > Marinomonas)
Genes are placed on KEGG's reference pathway by orthology. The organism may not use every step.
Only part of this genome's gene assignments is listed here.
Class: Metabolism > Biosynthesis of other secondary metabolites

Reactions
* L-Tyrosine <=> 3-(4-Hydroxyphenyl)pyruvate. L-Tyrosine + 2-Oxoglutarate <=> 3-(4-Hydroxyphenyl)pyruvate + L-Glutamate (R00734, EC 2.6.1.1). Catalysed by aspartate aminotransferase: Mar181_2769.
